L-cysteine biosynthesis in Streptomonospora salina

Class: Amino-acid biosynthesis. Proteins placed by automatic annotation (unreviewed entries).

Sub-pathway: L-cysteine from L-homocysteine and L-serine
Step 1 of 2: cystathionine beta-synthase (EC 4.2.1.22). Genes: HNR25_003308 (A0A841E6K0)
  L-homocysteine + L-serine = L,L-cystathionine + H2O [RHEA:10112]
